5-phospho-alpha-D-ribose 1-diphosphate biosynthesis in Phycicoccus duodecadis

Class: Metabolic intermediate biosynthesis. Proteins placed by automatic annotation (unreviewed entries).

Sub-pathway: 5-phospho-alpha-D-ribose 1-diphosphate from D-ribose 5-phosphate (route I)
Step 1 of 1: ribose-phosphate diphosphokinase (EC 2.7.6.1). Genes: prs (ATL31_2305, A0A2N3YKU7)
  D-ribose 5-phosphate + ATP = 5-phospho-alpha-D-ribose 1-diphosphate + AMP + H(+) [RHEA:15609]
